Pathway: Cyanoamino acid metabolism - Metamycoplasma subdolum
KEGG pathway msud00460
Organism: Metamycoplasma subdolum (Prokaryotes > Bacteria > Mycoplasmatota > Metamycoplasma)
Projected from a reference pathway through KEGG orthologs, so not all of it need apply to this organism.
Only part of this genome's gene assignments is listed here.
Class: Metabolism > Metabolism of other amino acids

## Reactions
- Glycine <=> L-Serine. 5,10-Methylenetetrahydrofolate + Glycine + H2O <=> Tetrahydrofolate + L-Serine (R00945, EC 2.1.2.1). Catalysed by glycine hydroxymethyltransferase: glyA (R9C05_02515).
